A KEGG organism pathway
Organism: Macaca fascicularis (crab-eating macaque) (Eukaryotes > Animals > Mammals > Primates)
Derived from the reference map by orthology, which does not show that the pathway is active here.

Interactions and regulation (reference wiring, genes placed by orthology):
- SLC8A1/SLC8A2/SLC8A3 is linked to Sodium cation and Calcium cation (relation type not given).
- Calcium cation is linked to PLCD1/PLCD4/PLCD3 and MCU (relation type not given).
- PLCD1/PLCD4/PLCD3 is linked to ITPR1/ITPR2/ITPR3 via D-myo-Inositol 1,4,5-trisphosphate.
- PLCD1/PLCD4/PLCD3 is linked to PRKCA/PRKCB/PRKCG via Diacylglycerol.
- ITPR1/ITPR2/ITPR3 is linked to Calcium cation (relation type not given).
- PRKCA/PRKCB/PRKCG is linked to Calcium cation (relation type not given).
- CHRM1 group (CHRM1, CHRM3, CHRM5, ADRB1, ADRB2, ADRB3, DRD1, HRH2, HTR4, HTR5A, HTR6, HTR7, ADORA2A, ADORA2B, DRD5, 102141439 [HTR5]) activates GNAS/GNAL/107126444 [GNAS].
- GNAS/GNAL/107126444 [GNAS] activates ADCY1 group (ADCY1, ADCY2, ADCY3, ADCY4, ADCY7, ADCY8, ADCY9).
- ADCY1 group is linked to PRKACB/PRKACG/PRKACA via 3',5'-Cyclic AMP.
- PRKACB/PRKACG/PRKACA inhibits PLN by phosphorylation.
- PLN inhibits ATP2A1/ATP2A2/ATP2A3.
- ATP2A1/ATP2A2/ATP2A3 is linked to Calcium cation (relation type not given).
- ATP2B1 group (ATP2B1, ATP2B2, ATP2B3, ATP2B4) is linked to Calcium cation (relation type not given).
- STIM1/STIM2 activates ORAI1/ORAI2/ORAI3.
- ORAI1/ORAI2/ORAI3 is linked to Calcium cation (relation type not given).
- SLN group (SLN, MRLN, ARLN, ERLN, 102140116 [ALN]) inhibits ATP2A1/ATP2A2/ATP2A3.
- The complex of VDAC1/VDAC2/VDAC3 + PPIF + SLC25A4 group (SLC25A4, SLC25A6, SLC25A5, SLC25A31, 141409493 [SLC25A4S]) is linked to Calcium cation (relation type not given).
- TNNC1/TNNC2 is linked to Calcium cation (relation type not given).
- CACNA1C group (CACNA1C, CACNA1D, CACNA1F, CACNA1S) is linked to Calcium cation (relation type not given).
- CACNA1C group activates RYR1/RYR2/RYR3.
- RYR1/RYR2/RYR3 is linked to Calcium cation (relation type not given).
- CACNA1A/CACNA1B/CACNA1E is linked to Calcium cation (relation type not given).
- CACNA1G/CACNA1H/CACNA1I is linked to Calcium cation (relation type not given).
- CHRNA7 group (CHRNA7, GRIN1, GRIN2A, GRIN2B, GRIN2C, GRIN2D, GRIN3A, GRIN3B, P2RX1, P2RX2, P2RX3, P2RX4, P2RX5, P2RX6, P2RX7) is linked to Calcium cation (relation type not given).
- HRC binds TRDN.
- HRC binds ATP2A1/ATP2A2/ATP2A3.
- PHKG1 group (PHKG1, PHKG2, PHKA2, PHKA1, PHKB) binds CALM2 group (CALM2, CALM3, CALML3, CALML6, CALML4, CALM1, CALML5, 102144138 [CALM], 135970143 [CALM]).
- CALM2 group activates MYLK4/MYLK3/MYLK2, PDE1C/PDE1B/PDE1A and ADCY1/ADCY3/ADCY8.
- CALM2 group is linked to Calcium cation (relation type not given).
- CALM2 group binds NOS1 group (NOS1, NOS2, NOS3, 102121432 [NOS2]).
- PPP3CB group (PPP3CB, PPP3CC, PPP3CA, PPP3R2, PPP3R1) binds CALM2 group.
- PPP3CB group activates NFATC1 group (NFATC1, NFATC2, NFATC3, NFATC4) and TFEB by dephosphorylation.
- CAMK1G group (CAMK1G, CAMK1, CAMK1D, CAMK2G, CAMK2D, CAMK2B, CAMK2A, CAMK4) binds CALM2 group.
- EGF group (EGF, TGFA, PDGFA, PDGFB, PDGFD, PDGFC, FGF1, FGF2, FGF6, FGF16, FGF22, FGF7, FGF3, FGF4, FGF17, FGF20, FGF8, FGF9, FGF18, FGF10, FGF5, FGF19, FGF21, FGF23, VEGFA, VEGFB, VEGFC, VEGFD, NGF, HGF, MST1, GDNF) activates EGFR group (EGFR, ERBB2, ERBB3, ERBB4, PDGFRA, PDGFRB, FGFR1, FGFR2, FGFR3, FGFR4, FLT1, FLT4, KDR, NTRK1, NTRK2, NTRK3, MET, MST1R, RET).
- EGFR group activates PLCG1/PLCG2.
- PLCG1/PLCG2 is linked to ITPR1/ITPR2/ITPR3 via D-myo-Inositol 1,4,5-trisphosphate.
- PLCG1/PLCG2 is linked to PRKCA/PRKCB/PRKCG via Diacylglycerol.
- F2R group (F2R, BDKRB1, BDKRB2, CHRM1, CHRM2, CHRM3, ADRA1A, ADRA1B, ADRA1D, HRH1, HTR2A, HTR2C, HTR2B, AGTR1, GRPR, CCKAR, CCKBR, CXCR4, EDNRA, EDNRB, NTSR1, TACR1, TACR2, TACR3, AVPR1A, AVPR1B, OXTR, LHCGR, PTGER1, PTGER3, PTGFR, TBXA2R, PTAFR, TRHR, LTB4R2, CYSLTR1, CYSLTR2, GRM1, GRM5, 123571157 [GRPR]) activates GNAQ group (GNAQ, GNA11, GNA14, GNA15).
- GNAQ group activates PLCB4 group (PLCB4, PLCB3, PLCB2, PLCB1).
- PLCB4 group is linked to ITPR1/ITPR2/ITPR3 via D-myo-Inositol 1,4,5-trisphosphate.
- PLCB4 group is linked to PRKCA/PRKCB/PRKCG via Diacylglycerol.
- 102118733 [IGH] group (102118733 [IGH], 102122532 [IGH], 102124047 [IGH], 102124737 [IGH], 102125506 [IGH], 102127638 [IGH], 102128954 [IGH], 102129333 [IGH], 102132406 [IGH], 102135686 [IGH], 102136084 [IGH], 102136483 [IGH], 102136874 [IGH], 102137633 [IGH], 102139130 [IGH], 102140263 [IGH], 102141453 [IGH], 107128638 [IGH], 107130290 [IGH], 123574606 [IGH], 135971582 [IGH]) activates PLCG1/PLCG2.
- PLCE1 is linked to ITPR1/ITPR2/ITPR3 via D-myo-Inositol 1,4,5-trisphosphate.
- PLCE1 is linked to PRKCA/PRKCB/PRKCG via Diacylglycerol.
- PLCE1 is linked to 3',5'-Cyclic AMP (relation type not given).
- PLCZ1 is linked to ITPR1/ITPR2/ITPR3 via D-myo-Inositol 1,4,5-trisphosphate.
- PLCZ1 is linked to PRKCA/PRKCB/PRKCG via Diacylglycerol.
- CASQ1/CASQ2 binds the complex of TRDN + ASPH + RYR1/RYR2/RYR3.
- PTK2B is linked to Calcium cation (relation type not given).
- CD38 is linked to RYR1/RYR2/RYR3 via Cyclic ADP-ribose.
- CD38 is linked to ATP and NADH (relation type not given).
- CD38 is linked to TPCN1/TPCN2 via Nicotinic acid adenine dinucleotide phosphate.
- TPCN1/TPCN2 is linked to Calcium cation (relation type not given).
- SPHK1/SPHK2 is linked to Sphingosine 1-phosphate (relation type not given).
- 1-Phosphatidyl-1D-myo-inositol 3,5-bisphosphate is linked to TPCN1/TPCN2 and MCOLN1/MCOLN2/MCOLN3 (relation type not given).
- MCOLN1/MCOLN2/MCOLN3 is linked to Calcium cation (relation type not given).
- ITPKC/ITPKB/ITPKA is linked to Calcium cation (relation type not given).

Genes:
- ASPH (101925502): aspartyl/asparaginyl beta-hydroxylase isoform X1 [K00476; EC 1.14.11.16]
- PHKG1 (102125953): phosphorylase B kinase gamma catalytic chain, skeletal muscle/heart isoform isoform X5 [K00871; EC 2.7.11.19]
- PHKG2 (102128006): phosphorylase B kinase gamma catalytic chain, liver/testis isoform isoform X1 [K00871; EC 2.7.11.19]
- MYLK4 (102122026): myosin light chain kinase family member 4 isoform X1 [K00907; EC 2.7.11.18]
- MYLK3 (102132754): myosin light chain kinase 3 isoform X1 [K00907; EC 2.7.11.18]
- MYLK2 (102145766): myosin light chain kinase 2, skeletal/cardiac muscle [K00907; EC 2.7.11.18]
- ITPKC (102117162): inositol-trisphosphate 3-kinase C isoform X1 [K00911; EC 2.7.1.127]
- ITPKB (102117404): inositol-trisphosphate 3-kinase B [K00911; EC 2.7.1.127]
- ITPKA (102134968): inositol-trisphosphate 3-kinase A [K00911; EC 2.7.1.127]
- PLCG1 (102138726): 1-phosphatidylinositol 4,5-bisphosphate phosphodiesterase gamma-1 isoform X1 [K01116; EC 3.1.4.11]
- CD38 (102126394): CD38 molecule [K01242; EC 3.2.2.6, 2.4.99.20]
- CALM2 (101865168): calmodulin-2 isoform X2 [K02183]
- CALM3 (101866377): calmodulin-3 [K02183]
- CALML3 (102114795): calmodulin-like protein 3 [K02183]
- CALML6 (102119159): calmodulin-like protein 6 isoform X1 [K02183]
- CALML4 (102122343): LOW QUALITY PROTEIN: calmodulin-like protein 4 [K02183]
- CALM1 (102131162): calmodulin-1 [K02183]
- 102144138: calmodulin-1 [K02183]
- CALML5 (102146976): calmodulin-like protein 5 [K02183]
- 135970143: calmodulin [K02183]
- NGF (102132327): beta-nerve growth factor isoform X1 [K02582]
- PRKCA (102135875): protein kinase C alpha type isoform X2 [K02677; EC 2.7.11.13]
- NTRK1 (102129364): high affinity nerve growth factor receptor isoform X1 [K03176; EC 2.7.10.1]
- F2R (102137130): proteinase-activated receptor 1 [K03914]
- BDKRB1 (102123453): B1 bradykinin receptor [K03915]
- BDKRB2 (107126378): B2 bradykinin receptor [K03916]
- CHRM1 (102119626): muscarinic acetylcholine receptor M1 [K04129]
- CHRM2 (102141940): muscarinic acetylcholine receptor M2 [K04130]
- CHRM3 (102126927): muscarinic acetylcholine receptor M3 [K04131]
- CHRM5 (102127158): muscarinic acetylcholine receptor M5 [K04133]
- ADRA1A (102126453): alpha-1A adrenergic receptor isoform X3 [K04135]
- ADRA1B (102126794): alpha-1B adrenergic receptor [K04136]
- ADRA1D (102128906): alpha-1D adrenergic receptor [K04137]
- ADRB1 (107126443): beta-1 adrenergic receptor [K04141]
- ADRB2 (102144318): beta-2 adrenergic receptor [K04142]
- ADRB3 (102132220): LOW QUALITY PROTEIN: beta-3 adrenergic receptor [K04143]
- DRD1 (102129233): D(1A) dopamine receptor [K04144]
- HRH1 (102143741): histamine H1 receptor [K04149]
- HRH2 (102132055): histamine H2 receptor isoform X1 [K04150]
- HTR2A (101925599): 5-hydroxytryptamine receptor 2A isoform X1 [K04157]
- HTR2C (102120602): 5-hydroxytryptamine receptor 2C isoform X1 [K04157]
- HTR2B (102123932): 5-hydroxytryptamine receptor 2B isoform X1 [K04157]
- HTR4 (102142641): 5-hydroxytryptamine receptor 4 isoform X1 [K04160]
- HTR5A (102129180): 5-hydroxytryptamine receptor 5A [K04161]
- 102141439: 5-hydroxytryptamine receptor 5B [K04161]
- HTR6 (102137033): 5-hydroxytryptamine receptor 6 [K04162]
- HTR7 (102118538): 5-hydroxytryptamine receptor 7 isoform X1 [K04163]
- AGTR1 (102130940): type-1 angiotensin II receptor isoform X1 [K04166]
- GRPR (102135172): gastrin-releasing peptide receptor [K04169]
- 123571157: gastrin-releasing peptide receptor [K04169]
- CXCR4 (102142487): C-X-C chemokine receptor type 4 [K04189]
- CCKAR (102143402): cholecystokinin receptor type A [K04194]
- CCKBR (102138161): gastrin/cholecystokinin type B receptor isoform X1 [K04195]
- EDNRA (101866294): endothelin-1 receptor [K04197]
- EDNRB (101925209): endothelin receptor type B [K04198]
- NTSR1 (102115340): neurotensin receptor type 1 [K04211]
- TACR1 (102120520): substance-P receptor [K04222]
- TACR2 (102145240): substance-K receptor [K04223]
- TACR3 (102118979): neuromedin-K receptor [K04224]
- AVPR1A (102138860): vasopressin V1a receptor [K04226]
- AVPR1B (102124757): vasopressin V1b receptor [K04227]
- OXTR (102134137): oxytocin receptor [K04229]
- LHCGR (101865250): lutropin-choriogonadotropic hormone receptor [K04248]
- PTGER1 (102146759): prostaglandin E2 receptor EP1 subtype isoform X1 [K04258]
- PTGER3 (102143455): prostaglandin E2 receptor EP3 subtype isoform X1 [K04260]
- PTGFR (102139926): prostaglandin F2-alpha receptor isoform X1 [K04262]
- TBXA2R (102131732): thromboxane A2 receptor [K04264]
- ADORA2A (102132487): adenosine receptor A2a isoform X1 [K04266]
- ADORA2B (102123462): adenosine receptor A2b [K04267]
- PTAFR (102141365): platelet-activating factor receptor [K04279]
- TRHR (102128233): thyrotropin-releasing hormone receptor [K04282]
- LTB4R2 (102122200): leukotriene B4 receptor 2 [K04297]
- CYSLTR1 (102126651): cysteinyl leukotriene receptor 1 [K04322]
- CYSLTR2 (102115445): cysteinyl leukotriene receptor 2 isoform X1 [K04323]
- CACNA1A (102130052): voltage-dependent P/Q-type calcium channel subunit alpha-1A isoform X1 [K04344]
- PRKACB (101926461): cAMP-dependent protein kinase catalytic subunit beta isoform X3 [K04345; EC 2.7.11.11]
- PRKACG (102117414): cAMP-dependent protein kinase catalytic subunit gamma [K04345; EC 2.7.11.11]
- PRKACA (102142443): cAMP-dependent protein kinase catalytic subunit alpha [K04345; EC 2.7.11.11]
- PPP3CB (101866070): serine/threonine-protein phosphatase 2B catalytic subunit beta isoform isoform X1 [K04348; EC 3.1.3.16]
- PPP3CC (101926738): serine/threonine-protein phosphatase 2B catalytic subunit gamma isoform isoform X1 [K04348; EC 3.1.3.16]
- PPP3CA (102134477): protein phosphatase 3 catalytic subunit alpha isoform X1 [K04348; EC 3.1.3.16]
- EGF (102123415): pro-epidermal growth factor isoform X1 [K04357]
- FGF6 (102120710): fibroblast growth factor 6 [K04358]
- FGF16 (102121261): fibroblast growth factor 16 [K04358]
- FGF22 (102127718): fibroblast growth factor 22 isoform X3 [K04358]
- FGF7 (102131922): fibroblast growth factor 7 [K04358]
- FGF3 (102134212): fibroblast growth factor 3 [K04358]
- FGF4 (102134588): fibroblast growth factor 4 [K04358]
- FGF17 (102137925): fibroblast growth factor 17 isoform X1 [K04358]
- FGF20 (102138682): fibroblast growth factor 20 [K04358]
- FGF8 (102140602): fibroblast growth factor 8 isoform X1 [K04358]
- FGF9 (102140725): fibroblast growth factor 9 [K04358]
- FGF18 (102141473): fibroblast growth factor 18 isoform X1 [K04358]
- FGF10 (102143550): fibroblast growth factor 10 [K04358]
- FGF5 (102146180): fibroblast growth factor 5 isoform X1 [K04358]
- PDGFA (102126620): platelet-derived growth factor subunit A isoform X1 [K04359]
- NTRK2 (102132446): BDNF/NT-3 growth factors receptor isoform X3 [K04360; EC 2.7.10.1]
- EGFR (102138724): epidermal growth factor receptor isoform X1 [K04361; EC 2.7.10.1]
- FGFR1 (102144714): fibroblast growth factor receptor 1 isoform X12 [K04362; EC 2.7.10.1]
- PDGFRA (102138392): platelet-derived growth factor receptor alpha [K04363; EC 2.7.10.1]
- NFATC1 (102133233): nuclear factor of activated T-cells, cytoplasmic 1 isoform X1 [K04446]
- CAMK2G (101865637): calcium/calmodulin-dependent protein kinase type II subunit gamma isoform X1 [K04515; EC 2.7.11.17]
- CAMK2D (101866326): calcium/calmodulin-dependent protein kinase type II subunit delta isoform X1 [K04515; EC 2.7.11.17]
- CAMK2B (101926613): calcium/calmodulin-dependent protein kinase type II subunit beta isoform X1 [K04515; EC 2.7.11.17]
- CAMK2A (102126681): calcium/calmodulin-dependent protein kinase type II subunit alpha isoform X1 [K04515; EC 2.7.11.17]
- GRM1 (102145647): metabotropic glutamate receptor 1 isoform X1 [K04603]
- GRM5 (101926080): metabotropic glutamate receptor 5 isoform X1 [K04604]
- GNAS (102145630): guanine nucleotide-binding protein G(s) subunit alpha isoform X15 [K04632]
- 107126444: neuroendocrine secretory protein 55 [K04632]
- GNAL (102137826): guanine nucleotide-binding protein G(olf) subunit alpha isoform X2 [K04633]
- GNAQ (102130397): guanine nucleotide-binding protein G(q) subunit alpha isoform X1 [K04634]
- GNA11 (102123885): guanine nucleotide-binding protein subunit alpha-11 [K04635]
- GNA14 (101866007): guanine nucleotide-binding protein subunit alpha-14 [K04636]
- GNA15 (102133761): guanine nucleotide-binding protein subunit alpha-15 isoform X1 [K04637]
- SPHK1 (101926057): sphingosine kinase 1 isoform X2 [K04718; EC 2.7.1.91]
- SPHK2 (102116114): sphingosine kinase 2 isoform X2 [K04718; EC 2.7.1.91]
- CHRNA7 (102118754): neuronal acetylcholine receptor subunit alpha-7 isoform X1 [K04809]
- CACNA1B (101925455): voltage-dependent N-type calcium channel subunit alpha-1B isoform X1 [K04849]
- CACNA1C (101865175): voltage-dependent L-type calcium channel subunit alpha-1C isoform X4 [K04850]
- CACNA1D (102138213): voltage-dependent L-type calcium channel subunit alpha-1D isoform X10 [K04851]
- CACNA1E (102137898): voltage-dependent R-type calcium channel subunit alpha-1E isoform X1 [K04852]
- CACNA1F (102119841): voltage-dependent L-type calcium channel subunit alpha-1F isoform X1 [K04853]
- CACNA1G (101925139): voltage-dependent T-type calcium channel subunit alpha-1G isoform X1 [K04854]
- CACNA1H (102138731): voltage-dependent T-type calcium channel subunit alpha-1H isoform X4 [K04855]
- CACNA1I (102138964): LOW QUALITY PROTEIN: voltage-dependent T-type calcium channel subunit alpha-1I [K04856]
- CACNA1S (102131553): voltage-dependent L-type calcium channel subunit alpha-1S isoform X1 [K04857]
- ITPR1 (101865389): inositol 1,4,5-trisphosphate-gated calcium channel ITPR1 isoform X2 [K04958]
- ITPR2 (102115744): inositol 1,4,5-trisphosphate-gated calcium channel ITPR2 isoform X1 [K04959]
- ITPR3 (102116003): inositol 1,4,5-trisphosphate-gated calcium channel ITPR3 isoform X1 [K04960]
- RYR1 (102129553): ryanodine receptor 1 isoform X1 [K04961]
- RYR2 (102132307): ryanodine receptor 2 isoform X5 [K04962]
- RYR3 (102127531): ryanodine receptor 3 isoform X1 [K04963]
- MCOLN1 (102143748): mucolipin-1 isoform X1 [K04992]
- MCOLN2 (102138553): mucolipin 2 [K04993]
- MCOLN3 (102140305): mucolipin 3 [K04994]
- ERBB2 (102146608): receptor tyrosine-protein kinase ErbB-2 isoform X1 [K05083; EC 2.7.10.1]
- ERBB3 (102115998): receptor tyrosine-protein kinase ErbB-3 isoform X2 [K05084; EC 2.7.10.1]
- ERBB4 (102141308): receptor tyrosine-protein kinase ErbB-4 isoform X1 [K05085; EC 2.7.10.1]
- PDGFRB (101867161): platelet-derived growth factor receptor beta isoform X2 [K05089; EC 2.7.10.1]
- FGFR2 (102143086): fibroblast growth factor receptor 2 isoform X3 [K05093; EC 2.7.10.1]
- FGFR3 (102128947): fibroblast growth factor receptor 3 isoform X1 [K05094; EC 2.7.10.1]
- FGFR4 (102118990): fibroblast growth factor receptor 4 isoform X4 [K05095; EC 2.7.10.1]
- FLT1 (102115442): vascular endothelial growth factor receptor 1 isoform X1 [K05096; EC 2.7.10.1]
- FLT4 (102123168): vascular endothelial growth factor receptor 3 isoform X1 [K05097; EC 2.7.10.1]
- KDR (102136227): vascular endothelial growth factor receptor 2 [K05098; EC 2.7.10.1]
- MET (102123512): hepatocyte growth factor receptor isoform X1 [K05099; EC 2.7.10.1]
- MST1R (102128386): macrophage-stimulating protein receptor isoform X4 [K05100; EC 2.7.10.1]
- NTRK3 (102122449): NT-3 growth factor receptor isoform X6 [K05101; EC 2.7.10.1]
- RET (102135879): proto-oncogene tyrosine-protein kinase receptor Ret [K05126; EC 2.7.10.1]
- GRIN1 (102115033): glutamate receptor ionotropic, NMDA 1 isoform X2 [K05208]
- GRIN2A (102123126): glutamate receptor ionotropic, NMDA 2A isoform X1 [K05209]
- GRIN2B (101866879): glutamate receptor ionotropic, NMDA 2B [K05210]
- GRIN2C (102135755): glutamate receptor ionotropic, NMDA 2C isoform X1 [K05211]
- GRIN2D (102142969): glutamate receptor ionotropic, NMDA 2D isoform X2 [K05212]
- GRIN3A (102126571): glutamate receptor ionotropic, NMDA 3A isoform X1 [K05213]
- GRIN3B (102127986): glutamate receptor ionotropic, NMDA 3B isoform X1 [K05214]
- P2RX1 (102146852): P2X purinoceptor 1 isoform X1 [K05215]
- P2RX2 (102121756): P2X purinoceptor 2 isoform X1 [K05216]
- P2RX3 (102141471): P2X purinoceptor 3 isoform X1 [K05217]
- P2RX4 (102120732): P2X purinoceptor 4 isoform X2 [K05218]
- P2RX5 (102142153): P2X purinoceptor 5 isoform X1 [K05219]
- P2RX7 (101865374): P2X purinoceptor 7 isoform X1 [K05220]
- P2RX6 (102129289): P2X purinoceptor 6 isoform X1 [K05221]
- VEGFA (102140241): vascular endothelial growth factor A, long form isoform X1 [K05448]
- VEGFC (102117741): vascular endothelial growth factor C isoform X1 [K05449]
- VEGFD (107126428): vascular endothelial growth factor D [K05449]
- PDGFD (101925936): platelet-derived growth factor D isoform X1 [K05450]
- PDGFC (102132043): platelet-derived growth factor C isoform X1 [K05450]
- GDNF (102127908): glial cell line-derived neurotrophic factor isoform X1 [K05452]
- HGF (102133907): hepatocyte growth factor isoform X2 [K05460]
- DRD5 (102133551): D(1B) dopamine receptor isoform X1 [K05840]
- SLC8A1 (102120906): sodium/calcium exchanger 1 isoform X12 [K05849]
- SLC8A2 (102124700): sodium/calcium exchanger 2 isoform X1 [K05849]
- SLC8A3 (102141225): sodium/calcium exchanger 3 isoform X1 [K05849]
- ATP2B1 (101866192): plasma membrane calcium-transporting ATPase 1 [K05850; EC 7.2.2.10]
- ATP2B2 (101866950): plasma membrane calcium-transporting ATPase 2 isoform X1 [K05850; EC 7.2.2.10]
- ATP2B3 (102116890): plasma membrane calcium-transporting ATPase 3 isoform X1 [K05850; EC 7.2.2.10]
- ATP2B4 (102144572): plasma membrane calcium-transporting ATPase 4 isoform X1 [K05850; EC 7.2.2.10]
- PLN (102130076): cardiac phospholamban [K05852]
- ATP2A1 (101867165): sarcoplasmic/endoplasmic reticulum calcium ATPase 1 isoform X1 [K05853; EC 7.2.2.10]
- ATP2A2 (101867359): sarcoplasmic/endoplasmic reticulum calcium ATPase 2 isoform X2 [K05853; EC 7.2.2.10]
- ATP2A3 (102114913): sarcoplasmic/endoplasmic reticulum calcium ATPase 3 isoform X1 [K05853; EC 7.2.2.10]
- PLCD1 (101866682): 1-phosphatidylinositol 4,5-bisphosphate phosphodiesterase delta-1 isoform X2 [K05857; EC 3.1.4.11]
- PLCD4 (102122144): 1-phosphatidylinositol 4,5-bisphosphate phosphodiesterase delta-4 isoform X1 [K05857; EC 3.1.4.11]
- PLCD3 (102138566): 1-phosphatidylinositol 4,5-bisphosphate phosphodiesterase delta-3 isoform X1 [K05857; EC 3.1.4.11]
- PLCB4 (101925220): 1-phosphatidylinositol 4,5-bisphosphate phosphodiesterase beta-4 isoform X2 [K05858; EC 3.1.4.11]
- PLCB3 (102123165): 1-phosphatidylinositol 4,5-bisphosphate phosphodiesterase beta-3 [K05858; EC 3.1.4.11]
- PLCB2 (102136896): 1-phosphatidylinositol 4,5-bisphosphate phosphodiesterase beta-2 isoform X1 [K05858; EC 3.1.4.11]
- PLCB1 (102140615): 1-phosphatidylinositol 4,5-bisphosphate phosphodiesterase beta-1 isoform X1 [K05858; EC 3.1.4.11]
- PLCG2 (102117471): 1-phosphatidylinositol 4,5-bisphosphate phosphodiesterase gamma-2 isoform X1 [K05859; EC 3.1.4.11]
- PLCE1 (102142941): 1-phosphatidylinositol 4,5-bisphosphate phosphodiesterase epsilon-1 isoform X1 [K05860; EC 3.1.4.11]
- PLCZ1 (102122753): 1-phosphatidylinositol 4,5-bisphosphate phosphodiesterase zeta-1 [K05861; EC 3.1.4.11]
- VDAC1 (101864983): non-selective voltage-gated ion channel VDAC1 [K05862]
- SLC25A4 (102120762): ADP/ATP translocase 1 [K05863]
- SLC25A6 (102129825): ADP/ATP translocase 3 [K05863]
- SLC25A5 (102138876): ADP/ATP translocase 2 [K05863]
- SLC25A31 (102143674): ADP/ATP translocase 4 isoform X2 [K05863]
- 141409493: solute carrier family 25 (mitochondrial adenine nucleotide translocator), member 4/5/6/31 [K05863]
- TNNC1 (102120840): troponin C, slow skeletal and cardiac muscles [K05865]
- CAMK4 (101864901): calcium/calmodulin-dependent protein kinase type IV isoform X1 [K05869; EC 2.7.11.17]
- PTK2B (102130539): protein-tyrosine kinase 2-beta isoform X2 [K05871; EC 2.7.10.2]
- PPP3R2 (101866439): calcineurin subunit B type 2 [K06268]
- PPP3R1 (102137250): calcineurin subunit B type 1 isoform X1 [K06268]
- 102118733: putative V-set and immunoglobulin domain-containing-like protein IGHV4OR15-8 [K06856]
- 102122532: immunoglobulin heavy variable 4-4 [K06856]
- 102124047: uncharacterized protein LOC102124047 [K06856]
- 102124737: putative V-set and immunoglobulin domain-containing-like protein IGHV4OR15-8 [K06856]
- 102125506: putative V-set and immunoglobulin domain-containing-like protein IGHV4OR15-8 [K06856]
- 102127638: putative V-set and immunoglobulin domain-containing-like protein IGHV4OR15-8 [K06856]
- 102128954: putative V-set and immunoglobulin domain-containing-like protein IGHV4OR15-8 [K06856]
- 102129333: putative V-set and immunoglobulin domain-containing-like protein IGHV4OR15-8 [K06856]
- 102132406: putative V-set and immunoglobulin domain-containing-like protein IGHV4OR15-8 [K06856]
- 102135686: putative V-set and immunoglobulin domain-containing-like protein IGHV4OR15-8 [K06856]
- 102136084: uncharacterized LOC102136084 [K06856]
- 102136483: uncharacterized LOC102136483 [K06856]
- 102136874: putative V-set and immunoglobulin domain-containing-like protein IGHV4OR15-8 [K06856]
- 102137633: putative V-set and immunoglobulin domain-containing-like protein IGHV4OR15-8 [K06856]
- 102139130: putative V-set and immunoglobulin domain-containing-like protein IGHV4OR15-8 [K06856]
- 102140263: uncharacterized LOC102140263 [K06856]
- 102141453: uncharacterized LOC102141453 [K06856]
- 107128638: immunoglobulin heavy chain [K06856]
- 107130290: uncharacterized protein LOC107130290 [K06856]
- 123574606: uncharacterized protein LOC123574606 [K06856]
- 135971582: immunoglobulin heavy chain [K06856]
- PHKA2 (102118205): phosphorylase B kinase regulatory subunit alpha, liver isoform isoform X1 [K07190]
- PHKA1 (102133148): phosphorylase B kinase regulatory subunit alpha, skeletal muscle isoform isoform X1 [K07190]
- PHKB (102138981): phosphorylase B kinase regulatory subunit beta isoform X1 [K07190]
- ADCY1 (102147015): adenylate cyclase type 1 isoform X1 [K08041; EC 4.6.1.1]
- ADCY2 (102130114): adenylate cyclase type 2 [K08042; EC 4.6.1.1]
- ADCY3 (101925741): adenylate cyclase type 3 isoform X3 [K08043; EC 4.6.1.1]
- ADCY4 (102123837): adenylate cyclase type 4 isoform X1 [K08044; EC 4.6.1.1]
- ADCY7 (102125718): adenylate cyclase type 7 isoform X1 [K08047; EC 4.6.1.1]
- ADCY8 (102144854): adenylate cyclase type 8 isoform X1 [K08048; EC 4.6.1.1]
- ADCY9 (102135923): adenylate cyclase type 9 isoform X1 [K08049; EC 4.6.1.1]
- TGFA (102145541): protransforming growth factor alpha isoform X2 [K08774]
- CAMK1G (101865245): calcium/calmodulin-dependent protein kinase type 1G [K08794; EC 2.7.11.17]
- CAMK1 (102119555): calcium/calmodulin-dependent protein kinase type 1 isoform X5 [K08794; EC 2.7.11.17]
- CAMK1D (102120054): calcium/calmodulin-dependent protein kinase type 1D isoform X1 [K08794; EC 2.7.11.17]
- PPIF (102124789): peptidyl-prolyl cis-trans isomerase F, mitochondrial isoform X2 [K09565; EC 5.2.1.8]
- TNNC2 (102139093): troponin C, skeletal muscle [K12042]
- NOS1 (102123521): nitric oxide synthase 1 isoform X2 [K13240; EC 1.14.13.39]
- 102121432: LOW QUALITY PROTEIN: nitric oxide synthase, inducible [K13241; EC 1.14.13.39]
- NOS2 (135967611): nitric oxide synthase, inducible isoform X1 [K13241; EC 1.14.13.39]
- NOS3 (102143504): nitric oxide synthase 3 isoform X1 [K13242; EC 1.14.13.39]
- PDE1C (101867090): dual specificity calcium/calmodulin-dependent 3',5'-cyclic nucleotide phosphodiesterase 1C isoform X1 [K13755; EC 3.1.4.17]
- PDE1B (102116995): dual specificity calcium/calmodulin-dependent 3',5'-cyclic nucleotide phosphodiesterase 1B isoform X2 [K13755; EC 3.1.4.17]
- PDE1A (102132529): dual specificity calcium/calmodulin-dependent 3',5'-cyclic nucleotide phosphodiesterase 1A isoform X6 [K13755; EC 3.1.4.17]
- TPCN2 (102137514): two pore calcium channel protein 2 [K14077]
- VDAC2 (101865627): non-selective voltage-gated ion channel VDAC2 isoform X1 [K15040]
- VDAC3 (102116568): non-selective voltage-gated ion channel VDAC3 isoform X1 [K15041]
- TFEB (102125485): transcription factor EB isoform X2 [K15590]
- ORAI1 (102129315): calcium release-activated calcium channel protein 1 [K16056]
- ORAI2 (102123627): calcium release-activated calcium channel protein 2 [K16057]
- ORAI3 (102131759): calcium release-activated calcium channel protein 3 [K16058]
- STIM1 (102145693): stromal interaction molecule 1 [K16059]
- VEGFB (102127655): vascular endothelial growth factor B isoform X1 [K16858]
- TPCN1 (102137854): two pore calcium channel protein 1 [K16896]
- NFATC2 (102136960): nuclear factor of activated T-cells, cytoplasmic 2 isoform X1 [K17332]
- NFATC3 (102136724): nuclear factor of activated T-cells, cytoplasmic 3 isoform X1 [K17333]
- NFATC4 (102125274): nuclear factor of activated T-cells, cytoplasmic 4 isoform X2 [K17334]
- PDGFB (102125183): platelet-derived growth factor subunit B isoform X2 [K17386]
- STIM2 (102145530): stromal interaction molecule 2 [K18196]
- FGF1 (102134593): fibroblast growth factor 1 isoform X1 [K18496]
- FGF2 (102133679): fibroblast growth factor 2 [K18497]
- PRKCB (102116992): protein kinase C beta type isoform X1 [K19662; EC 2.7.11.13]
- PRKCG (101865773): protein kinase C gamma type [K19663; EC 2.7.11.13]
- MCU (102134282): calcium uniporter protein, mitochondrial isoform X1 [K20858]
- FGF23 (102120346): fibroblast growth factor 23 isoform X1 [K22428]
- FGF21 (102126624): fibroblast growth factor 21 [K22429]
- FGF19 (102134957): fibroblast growth factor 19 [K22603]
- SLN (102131807): sarcolipin [K22642]
- MRLN (102131727): myoregulin [K22643]
- MST1 (102121457): hepatocyte growth factor-like protein isoform X2 [K23441]
- CASQ2 (102130394): calsequestrin 2 [K23445]
- TRDN (102115997): triadin [K23449]
- HRC (102142591): sarcoplasmic reticulum histidine-rich calcium-binding protein [K23450]
- CASQ1 (102145201): calsequestrin 1 [K23468]
- 102140116: another-regulin [K26467]
- ARLN (102140789): another-regulin [K26467]
- ERLN (102125801): endoregulin [K26468]

This pathway is Calcium signaling pathway - Macaca fascicularis (crab-eating macaque).
KEGG pathway mcf04020
Class: Environmental Information Processing > Signal transduction

Ca2+ that enters the cell from the outside is a principal source of signal Ca2+. Entry of Ca2+ is driven by the presence of a large electrochemical gradient across the plasma membrane. Cells use this external source of signal Ca2+ by activating various entry channels with widely different properties. The voltage-operated channels (VOCs) are found in excitable cells and generate the rapid Ca2+ fluxes that control fast cellular processes. There are many other Ca2+-entry channels, such as the receptor-operated channels (ROCs), for example the NMDA (N-methyl-D-aspartate) receptors (NMDARs) that respond to glutamate. There also are second-messenger-operated channels (SMOCs) and store-operated channels (SOCs). The other principal source of Ca2+ for signalling is the internal stores that are located primarily in the endoplasmic/sarcoplasmic reticulum (ER/SR), in which inositol-1,4,5-trisphosphate receptors (IP3Rs) or ryanodine receptors (RYRs) regulate the release of Ca2+. The principal activator of these channels is Ca2+ itself and this process of Ca2+-induced Ca2+ release is central to the mechanism of Ca2+ signalling. Various second messengers or modulators also control the release of Ca2+. IP3, which is generated by pathways using different isoforms of phospholipase C (PLCbeta, delta, epsilon, gamma and zeta), regulates the IP3Rs. Cyclic ADP-ribose (cADPR) releases Ca2+ via RYRs. Nicotinic acid adenine dinucleotide phosphate (NAADP) may activate a distinct Ca2+ release mechanism on separate acidic Ca2+ stores. Ca2+ release via the NAADP-sensitive mechanism may also feedback onto either RYRs or IP3Rs. cADPR and NAADP are generated by CD38. This enzyme might be sensitive to the cellular metabolism, as ATP and NADH inhibit it. The influx of Ca2+ from the environment or release from internal stores causes a very rapid and dramatic increase in cytoplasmic calcium concentration, which has been widely exploited for signal transduction. Some proteins, such as troponin C (TnC) involved in muscle contraction, directly bind to and sense Ca2+. However, in other cases Ca2+ is sensed through intermediate calcium sensors such as calmodulin (CALM).
